Microcoleus vaginatus PCC 9802

Carbohydrate-active enzymes of this genome, by CAZy family (locus or protein name [GenBank protein]).
Taxonomy ID: 669365
Lineage: cellular organisms; Bacteria; Bacillati; Cyanobacteriota/Melainabacteria group; Cyanobacteriota; Cyanophyceae; Oscillatoriophycideae; Oscillatoriales; Microcoleaceae; Microcoleus; Microcoleus vaginatus
Glycoside Hydrolases (GH) in 31 proteins; GlycosylTransferases (GT) in 115 proteins; Carbohydrate Esterases (CE) in 7 proteins; Carbohydrate-Binding Modules (CBM) in 7 proteins

GH2 (1): D0A34_27405 [UNU22063.1]
GH3 (1): D0A34_00130 [UNU17477.1]
GH13 (6): D0A34_12100 [UNU19509.1]; D0A34_07545 (TreY) [UNU18752.1]; D0A34_16615 [UNU20278.1]; D0A34_27510 [UNU22080.1]; D0A34_01625 (TreS) [UNU17729.1]; D0A34_04680 [UNU18253.1]
GH13+CBM20 (1): D0A34_11685 [UNU19443.1]
GH23 (1): D0A34_14625 (BamD) [UNU19949.1]
GH24 (1): D0A34_14195 [UNU19870.1]
GH25 (1): D0A34_25340 [UNU21723.1]
GH31 (1): D0A34_16645 [UNU20284.1]
GH38 (1): D0A34_06240 [UNU18525.1]
GH39 (1): D0A34_17805 [UNU22352.1]
GH44 (1): D0A34_12345 [UNU19552.1]
GH57 (3): D0A34_08485 [UNU18905.1]; D0A34_17340 [UNU20406.1]; D0A34_24430 [UNU21571.1]
GH77 (1): D0A34_06105 (MalQ) [UNU18503.1]
GH102 (1): D0A34_08195 [UNU18857.1]
GH104 (2): D0A34_06375 [UNU22196.1]; D0A34_02845 [UNU17941.1]
GH108 (1): D0A34_18970 [UNU20685.1]
GH116 (1): D0A34_13835 [UNU19808.1]
GH133 (1): D0A34_07560 [UNU18755.1]
GH160 (1): D0A34_09955 [UNU19150.1]
GT2 (39): D0A34_13370 [UNU19732.1]; D0A34_18320 [UNU20577.1]; D0A34_04915 [UNU18297.1]; D0A34_26760 [UNU21965.1]; D0A34_20035 [UNU20855.1]; D0A34_04430 [UNU18213.1]; D0A34_12015 [UNU22265.1]; D0A34_18385 [UNU20587.1]; D0A34_03730 [UNU18089.1]; D0A34_23970 [UNU22440.1]; D0A34_10855 [UNU19304.1]; D0A34_02925 [UNU17952.1]; D0A34_23950 [UNU21494.1]; D0A34_03480 [UNU18050.1]; D0A34_02680 [UNU17910.1]; D0A34_10325 [UNU19210.1]; D0A34_23375 [UNU21395.1]; D0A34_27040 (fragment) [UNU22005.1]; D0A34_06780 [UNU18616.1]; D0A34_11320 [UNU19379.1]; D0A34_10315 [UNU19208.1]; D0A34_03735 [UNU18090.1]; D0A34_21435 [UNU21057.1]; D0A34_10555 [UNU19248.1]; D0A34_02575 [UNU17893.1]; D0A34_09445 [UNU19063.1]; D0A34_01190 [UNU17648.1]; D0A34_02930 [UNU17953.1]; D0A34_14035 [UNU19844.1]; D0A34_22205 [UNU21189.1]; D0A34_10885 [UNU19308.1]; D0A34_26060 [UNU21845.1]; D0A34_14845 [UNU22307.1]; D0A34_03745 [UNU18092.1]; D0A34_22235 [UNU21195.1]; D0A34_15980 [UNU20178.1]; D0A34_01200 (fragment) [UNU17650.1]; D0A34_01170 [UNU22118.1]; D0A34_12685 [UNU19608.1]
GT2+GT2 (1): D0A34_01160 [UNU17646.1]
GT2+GT2+GT4 (2): D0A34_17800 [UNU20485.1]; D0A34_21205 [UNU21014.1]
GT2+GT4 (2): D0A34_21705 [UNU21108.1]; D0A34_17795 [UNU20484.1]
GT4 (34): D0A34_20330 [UNU22391.1]; D0A34_06670 [UNU18595.1]; D0A34_02415 (WcaI) [UNU17866.1]; D0A34_09170 [UNU19014.1]; D0A34_11315 [UNU19378.1]; D0A34_23980 [UNU21496.1]; D0A34_13380 [UNU19734.1]; D0A34_10560 [UNU19249.1]; D0A34_14055 [UNU19847.1]; D0A34_10890 [UNU19309.1]; D0A34_17905 [UNU20504.1]; D0A34_13375 [UNU19733.1]; D0A34_10900 [UNU19311.1]; D0A34_02840 [UNU17940.1]; D0A34_22005 [UNU21158.1]; D0A34_18745 [UNU20643.1]; D0A34_27450 [UNU22069.1]; D0A34_13365 [UNU19731.1]; D0A34_02720 [UNU17917.1]; D0A34_05110 [UNU18333.1]; D0A34_21695 [UNU21106.1]; D0A34_27280 [UNU22044.1]; D0A34_02040 [UNU17806.1]; D0A34_02050 [UNU17808.1]; D0A34_09855 [UNU19132.1]; D0A34_27420 [UNU22066.1]; D0A34_02710 [UNU17915.1]; D0A34_10375 [UNU19217.1]; D0A34_11300 [UNU19375.1]; D0A34_21190 [UNU21013.1]; D0A34_05040 [UNU18320.1]; D0A34_11435 [UNU19400.1]; D0A34_10895 [UNU19310.1]; D0A34_21700 [UNU21107.1]
GT4+GT2+GT2+GT41 (1): D0A34_02800 [UNU17932.1]
GT4+GT2+GT41 (1): D0A34_22260 [UNU21199.1]
GT5 (1): D0A34_17295 (GlgA) [UNU20397.1]
GT8 (1): D0A34_02015 [UNU17802.1]
GT9 (1): D0A34_03930 [UNU18125.1]
GT19 (1): D0A34_10685 [UNU19273.1]
GT26 (3): D0A34_13390 [UNU19736.1]; D0A34_26555 [UNU21932.1]; D0A34_02700 [UNU17913.1]
GT28 (1): D0A34_05200 (MurG) [UNU22177.1]
GT35 (1): D0A34_07625 [UNU18764.1]
GT39 (1): D0A34_17980 [UNU20516.1]
GT41 (3): D0A34_06675 [UNU18596.1]; D0A34_18975 [UNU22370.1]; D0A34_06215 [UNU22194.1]
GT51 (3): D0A34_16995 [UNU20343.1]; D0A34_07285 [UNU18703.1]; D0A34_19590 [UNU20785.1]
GT119 (2): D0A34_14425 (RodA) [UNU19913.1]; D0A34_19335 [UNU20740.1]
GT121 (1): D0A34_13625 (IctB) [UNU19772.1]
GTnc (7): D0A34_22265 [UNU21200.1]; D0A34_02055 [UNU17809.1]; D0A34_04415 [UNU18210.1]; D0A34_24195 [UNU21533.1]; D0A34_13400 [UNU19738.1]; D0A34_11930 [UNU19483.1]; D0A34_11680 [UNU19442.1]
GTnc+GTnc (1): D0A34_01265 [UNU17663.1]
CE4 (4): D0A34_09320 [UNU22231.1]; D0A34_14520 [UNU19931.1]; D0A34_14210 [UNU19873.1]; D0A34_01440 [UNU17696.1]
CE9 (1): D0A34_13260 (NagA) [UNU19713.1]
CE11 (1): D0A34_10665 [UNU19269.1]
CEnc (1): D0A34_02325 [UNU22132.1]
CBM48+GH13 (4): D0A34_16295 [UNU20225.1]; D0A34_14475 (GlgX) [UNU19922.1]; D0A34_12675 [UNU19607.1]; D0A34_07555 (TreZ) [UNU18754.1]
CBM50 (1): D0A34_00715 [UNU17569.1]
CBM50+CBM50 (1): D0A34_11735 [UNU19450.1]